Organism: Physcomitrium patens
Source: MapMan bin assignment (MapMan 3, cosmoss V1.6)

Genes assigned to this bin (1):
- Pp1s136_41V6.1

MapMan bin: tetrapyrrole synthesis > divinyl chlorophyllide-a 8-vinyl-reductase
Identifier: 19.13
Parent bin: tetrapyrrole synthesis
